Organism: Paenibacillus thalictri. Proteins placed by automatic annotation (unreviewed entries).

Member: ribonucleoside-diphosphate reductase (EC 1.17.4.1). Genes: nrdE (EYB31_18170, A0A4Q9DN69), nrdF (EYB31_18165, A0A4Q9DPI6), nrdF (EYB31_08575, A0A4Q9DU57), nrdE (EYB31_08570, A0A4Q9DXF5)
  a 2'-deoxyribonucleoside 5'-diphosphate + [thioredoxin]-disulfide + H2O = a ribonucleoside 5'-diphosphate + [thioredoxin]-dithiol [RHEA:23252]

Pathway: DNA replication (genetic information processing) in Paenibacillus thalictri.
